Protein processing in endoplasmic reticulum - Luteimonas fraxinea
KEGG pathway lfx04141
Organism: Luteimonas fraxinea (Prokaryotes > Bacteria > other Gammaproteobacteria > Luteimonas)
The steps and any description are KEGG's general ones. This genome's genes are matched to them by orthology.
Class: Genetic Information Processing > Folding, sorting and degradation

Genes
htpG (LU699_08615): molecular chaperone HtpG [K04079]
LU699_01010: Hsp20/alpha crystallin family protein [K13993]
